Glycine, serine and threonine metabolism - Anoplophora glabripennis (Asian longhorned beetle)
KEGG pathway agb00260
Organism: Anoplophora glabripennis (Asian longhorned beetle) (Eukaryotes > Animals > Insects > Coleoptera)
Genes are placed on KEGG's reference pathway by orthology. The organism may not use every step.
Class: Metabolism > Amino acid metabolism

## Serine biosynthesis, glycerate-3P => serine (module M00020, complete in this genome)
Step 1: 3-Phospho-D-glycerate <=> 3-Phosphonooxypyruvate. 3-Phospho-D-glycerate + NAD+ <=> 3-Phosphonooxypyruvate + NADH + H+ (R01513, EC 1.1.1.95). Catalysed by D-3-phosphoglycerate dehydrogenase / 2-oxoglutarate reductase: 108914380.
Step 2: 3-Phosphonooxypyruvate <=> O-Phospho-L-serine. O-Phospho-L-serine + 2-Oxoglutarate <=> 3-Phosphonooxypyruvate + L-Glutamate (R04173, EC 2.6.1.52). Catalysed by phosphoserine aminotransferase: 108906515.
Step 3: O-Phospho-L-serine => L-Serine. O-Phospho-L-serine + H2O <=> L-Serine + Orthophosphate (R00582, EC 3.1.3.3). Catalysed by phosphoserine phosphatase: 108905424.

## Glycine cleavage system (module M00621, complete in this genome)
Step 1: Glycine + Lipoylprotein <=> [Protein]-S8-aminomethyldihydrolipoyllysine + CO2 (R03425, EC 1.4.4.2). Catalysed by glycine cleavage system P protein (glycine dehydrogenase): 108905146.
Step 2: [Protein]-S8-aminomethyldihydrolipoyllysine + Tetrahydrofolate <=> Dihydrolipoylprotein + 5,10-Methylenetetrahydrofolate + Ammonia (R04125, EC 2.1.2.10). Catalysed by glycine cleavage system T protein (aminomethyltransferase): 108913554.
Step 3: Dihydrolipoylprotein => Lipoylprotein. Dihydrolipoylprotein + NAD+ <=> Lipoylprotein + NADH + H+ (R03815, EC 1.8.1.4). Catalysed by dihydrolipoyl dehydrogenase: 108908950.
Step 4: From the substrate of step 2: Glycine + Tetrahydrofolate => Ammonia + 5,10-Methylenetetrahydrofolate. Glycine + Tetrahydrofolate + NAD+ <=> 5,10-Methylenetetrahydrofolate + Ammonia + CO2 + NADH + H+ (R01221, EC 1.4.1.27). Catalysed by glycine cleavage system P protein (glycine dehydrogenase): 108905146; dihydrolipoyl dehydrogenase: 108908950; glycine cleavage system T protein (aminomethyltransferase): 108913554; glycine cleavage system H protein: ppl (108905608).

## Cysteine biosynthesis, homocysteine + serine => cysteine (module M00338, complete in this genome)
Step 1: L-Serine + L-Homocysteine => L-Cystathionine. L-Serine + L-Homocysteine <=> L-Cystathionine + H2O (R01290, EC 4.2.1.22). Catalysed by cystathionine beta-synthase: 108905110.
Step 2: L-Cystathionine <=> L-Cysteine. L-Cystathionine + H2O <=> L-Cysteine + Ammonia + 2-Oxobutanoate (R01001, EC 4.4.1.1). Catalysed by cystathionine gamma-lyase: 108911351, 108911352, 108911357.

## Further reactions
- Glycine <=> L-Serine. 5,10-Methylenetetrahydrofolate + Glycine + H2O <=> Tetrahydrofolate + L-Serine (R00945, EC 2.1.2.1). Catalysed by glycine hydroxymethyltransferase: Shmt (108910076).
- L-Serine => Pyruvate. L-Serine <=> Pyruvate + Ammonia (R00220, EC 4.3.1.19). Catalysed by threonine dehydratase: 108909172.
- Sarcosine => Glycine. Sarcosine + Tetrahydrofolate + Electron-transferring flavoprotein <=> Glycine + 5,10-Methylenetetrahydrofolate + Reduced electron-transferring flavoprotein (R00611, EC 1.5.8.3). Catalysed by sarcosine dehydrogenase: 108903272.
- Betaine aldehyde => Betaine. Betaine aldehyde + NAD+ + H2O <=> Betaine + NADH + 2 H+ (R02565, EC 1.2.1.8). Catalysed by aldehyde dehydrogenase family 7 member A1: Aldh7A1 (108903200).
- Betaine aldehyde => Betaine. Betaine aldehyde + NADP+ + H2O <=> Betaine + NADPH + 2 H+ (R02566, EC 1.2.1.8). Catalysed by aldehyde dehydrogenase family 7 member A1: Aldh7A1.
- L-Threonine <=> Glycine. L-Threonine <=> Glycine + Acetaldehyde (R00751, EC 4.1.2.48). Catalysed by threonine aldolase: 108914128.
- Glycine => Glyoxylate. Glycine + H2O + Oxygen <=> Glyoxylate + Ammonia + Hydrogen peroxide (R00366, EC 1.4.3.3). Catalysed by D-amino-acid oxidase: Daao2 (108910454).
- Glycine <=> Sarcosine. S-Adenosyl-L-methionine + Glycine <=> S-Adenosyl-L-homocysteine + Sarcosine (R00367, EC 2.1.1.20). Catalysed by glycine N-methyltransferase: 108910330.
- Aminoacetone => Methylglyoxal. Aminoacetone + H2O + Oxygen <=> Methylglyoxal + Ammonia + Hydrogen peroxide (R02529, EC 1.4.3.4). Catalysed by monoamine oxidase: 108903442.
- Glycine <=> Glyoxylate. Glycine + 2-Oxoglutarate <=> Glyoxylate + L-Glutamate (R00372, EC 2.6.1.44). Catalysed by alanine-glyoxylate transaminase / (R)-3-amino-2-methylpropionate-pyruvate transaminase: 108905228; alanine-glyoxylate transaminase / serine-glyoxylate transaminase / serine-pyruvate transaminase: 108908095, 108908097, 108908100.
- Glycine => 5-Aminolevulinate. Succinyl-CoA + Glycine <=> 5-Aminolevulinate + CoA + CO2 (R00830, EC 2.3.1.37). Catalysed by 5-aminolevulinate synthase: 108917004.
- Glycine <=> L-Allothreonine. L-Allothreonine <=> Glycine + Acetaldehyde (R06171, EC 4.1.2.48). Catalysed by threonine aldolase: 108914128.
- L-Threonine => 2-Oxobutanoate. L-Threonine <=> 2-Oxobutanoate + Ammonia (R00996, EC 4.3.1.19). Catalysed by threonine dehydratase: 108909172.
- L-Serine <=> Hydroxypyruvate. L-Serine + Pyruvate <=> Hydroxypyruvate + L-Alanine (R00585, EC 2.6.1.51). Catalysed by alanine-glyoxylate transaminase / serine-glyoxylate transaminase / serine-pyruvate transaminase: 108908095, 108908097, 108908100.
- L-Serine <=> Glycine. L-Serine + Glyoxylate <=> Hydroxypyruvate + Glycine (R00588, EC 2.6.1.45). Catalysed by alanine-glyoxylate transaminase / serine-glyoxylate transaminase / serine-pyruvate transaminase: 108908095, 108908097, 108908100.
- L-Serine => L-Cysteine. L-Serine + Hydrogen sulfide <=> L-Cysteine + H2O (R00891, EC 4.2.1.22). Catalysed by cystathionine beta-synthase: 108905110.
- D-Glycerate <=> Hydroxypyruvate. D-Glycerate + NAD+ <=> Hydroxypyruvate + NADH + H+ (R01388, EC 1.1.1.81). Catalysed by glyoxylate/hydroxypyruvate reductase: 108912547.
- D-Glycerate <=> Hydroxypyruvate. D-Glycerate + NADP+ <=> Hydroxypyruvate + NADPH + H+ (R01392, EC 1.1.1.79, 1.1.1.81). Catalysed by glyoxylate/hydroxypyruvate reductase: 108912547.
- D-Glycerate => 2-Phospho-D-glycerate. D-Glycerate + ATP <=> 2-Phospho-D-glycerate + ADP (R08572, EC 2.7.1.165). Catalysed by glycerate 2-kinase: 108905380.
- 2-Phospho-D-glycerate <=> 3-Phospho-D-glycerate (R01518, EC 5.4.2.11). Catalysed by 2,3-bisphosphoglycerate-dependent phosphoglycerate mutase: 108908889, 108911175.

## Modules complete in this genome
- Serine biosynthesis, glycerate-3P => serine (M00020)
- Cysteine biosynthesis, homocysteine + serine => cysteine (M00338)
- Glycine cleavage system (M00621)
